geranyl acetate biosynthesis

Organism: Solanum lycopersicum
Source: TomatoCyc table of 20230103 (computationally predicted pathway/genome database)

Reactions in order:
1. geranyl acetate + H2O => H+ + geraniol + acetate (EC 3.1.1.-; RXN-9194)
   no enzyme is linked to this step in the database
   follows step 2
2. geraniol + acetyl-CoA => geranyl acetate + coenzyme A (EC 2.3.1.84; RXN-9192)
   enzyme: geraniol acetyltransferase, encoded by Solyc04g082350.3, Solyc06g051320.3

Genes (2): Solyc04g082350, Solyc06g051320

Identifier: PWY-5835
Synonyms: geraniol interconversion
Pathway class: Metabolite Interconversion; Monoterpenoid Biosynthesis
Linked pathways: geraniol -> geraniol and geranial biosynthesis
Expected taxonomic range: Viridiplantae
Expected taxonomic range: Viridiplantae
References: PMID 12692346, 12737976, 17636322, 11397433

Summary (from the reference record of this pathway):
Monoterpenoids are derived from inter-conversions such as stereospecific isomerizations, acetylations, deacetylations, cyclizations and dehydrogenations. These metabolic transformations are important determinants of the typical characteristics of secondary metabolites. In Cymbopogon martinii during inflorescence development, geranyl acetate in the essential oil decreases with consecutive increase in geraniol. The metabolic steps involved in this interconversion are; a) removal of diphosphate from geranyl diphosphate, b) acetylation of geraniol to geranyl acetate and c) deacetylation of geranyl acetate back to geraniol [PMID 12737976]. The acetylation of geraniol has been demonstrated in roses and in palmarosa essential oils. The aroma of roses is due to several hundred volatiles including terpenes, esters and phenolic derivatives [PMID 12692346]. Volatile esters such as geranyl acetate, citronellyl acetate, 2-phenylethyl acetate and hexanyl acetate are important contributors to the aroma of roses. The emission of geranyl acetate along with (+)-germacrene D oscillates in a diurnal cycle peaking during the light period. This also follows the endogenous fluctuations of the underlying genes of geranyl acetate transferase and (+)-germacrene D synthase [PMID 17636322]. The enzyme geraniol acetyl CoA acetyltransferase has been detected in palmarosa and isolated in rosa. The final step of enzymic deacetylation of geranyl acetate to geraniol has been demonstrated in palmarosa with the isolation of geraniol acetate cleaving esterase from inflorescence [PMID 11397433],. Palmarosa oil is constituted of 90% of geraniol and geranyl acetate [PMID 11397433].
